Organism: Aspergillus uvarum CBS 121591. Proteins placed by automatic annotation (unreviewed entries).

Sub-pathway: 2-oxobutanoate from L-threonine
Step 1 of 1: threonine ammonia-lyase (EC 4.3.1.19). Genes: BO82DRAFT_357320 (A0A319DF14)
  L-threonine = 2-oxobutanoate + NH4(+) [RHEA:22108]

Sub-pathway: L-isoleucine from 2-oxobutanoate
Step 1 of 4: acetolactate synthase (EC 2.2.1.6). Genes: BO82DRAFT_359023 (A0A319BYR6), BO82DRAFT_146586 (A0A319C4E7), BO82DRAFT_418899 (A0A319CQD0)
  2 pyruvate + H(+) = (2S)-2-acetolactate + CO2 [RHEA:25249]
Step 2 of 4: ketol-acid reductoisomerase (NADP(+)) (EC 1.1.1.86); ketol-acid reductoisomerase [NAD(P)(+)] (EC 1.1.1.383). Genes: BO82DRAFT_359373 (A0A319BXS3)
  (2R)-2,3-dihydroxy-3-methylbutanoate + NADP(+) = (2S)-2-acetolactate + NADPH + H(+) [RHEA:22068]
  (2R,3R)-2,3-dihydroxy-3-methylpentanoate + NADP(+) = (S)-2-ethyl-2-hydroxy-3-oxobutanoate + NADPH + H(+) [RHEA:13493]
Step 3 of 4: dihydroxy-acid dehydratase (EC 4.2.1.9). Genes: BO82DRAFT_387367 (A0A319CCM4), BO82DRAFT_351487 (A0A319CQC0)
  (2R)-2,3-dihydroxy-3-methylbutanoate = 3-methyl-2-oxobutanoate + H2O [RHEA:24809]
  (2R,3R)-2,3-dihydroxy-3-methylpentanoate = (S)-3-methyl-2-oxopentanoate + H2O [RHEA:27694]
Step 3 of 4: dihydroxy-acid dehydratase (EC 4.2.1.9). Genes: BO82DRAFT_384783 (A0A319C494)
  (2R,3R)-2,3-dihydroxy-3-methylpentanoate = (S)-3-methyl-2-oxopentanoate + H2O [RHEA:27694]
  (2R)-2,3-dihydroxy-3-methylbutanoate = 3-methyl-2-oxobutanoate + H2O [RHEA:24809]

Not placed at a step:
Other members. Genes: BO82DRAFT_358456 (A0A319BU49)

Pathway: L-isoleucine biosynthesis (amino-acid biosynthesis) in Aspergillus uvarum CBS 121591.
